Valine, leucine and isoleucine degradation - Thauera chlorobenzoica
KEGG pathway tcl00280
Organism: Thauera chlorobenzoica (Prokaryotes > Bacteria > Betaproteobacteria > Thauera)
The steps and any description are KEGG's general ones. This genome's genes are matched to them by orthology.
Class: Metabolism > Amino acid metabolism

Leucine degradation, leucine => acetoacetate + acetyl-CoA (module M00036, complete in this genome):
1. L-Leucine <=> 4-Methyl-2-oxopentanoate. L-Leucine + 2-Oxoglutarate <=> 4-Methyl-2-oxopentanoate + L-Glutamate (R01090, EC 2.6.1.42). Catalysed by branched-chain amino acid aminotransferase: Tchl_3287.
2. 4-Methyl-2-oxopentanoate + Enzyme N6-(lipoyl)lysine => [Dihydrolipoyllysine-residue (2-methylpropanoyl)transferase] S-(3-methylbutanoyl)dihydrolipoyllysine. 4-Methyl-2-oxopentanoate + Thiamin diphosphate <=> 3-Methyl-1-hydroxybutyl-ThPP + CO2 (R07601, EC 1.2.4.4). Catalysed by 2-oxoisovalerate dehydrogenase E1 component subunit alpha: Tchl_2255; 2-oxoisovalerate dehydrogenase E1 component subunit beta: Tchl_2254; 2-oxoisovalerate dehydrogenase E1 component: Tchl_1479. Then: 3-Methyl-1-hydroxybutyl-ThPP + Enzyme N6-(lipoyl)lysine <=> [Dihydrolipoyllysine-residue (2-methylpropanoyl)transferase] S-(3-methylbutanoyl)dihydrolipoyllysine + Thiamin diphosphate (R07602, EC 1.2.4.4). Catalysed by 2-oxoisovalerate dehydrogenase E1 component subunit alpha: Tchl_2255; 2-oxoisovalerate dehydrogenase E1 component subunit beta: Tchl_2254; 2-oxoisovalerate dehydrogenase E1 component: Tchl_1479.
3. [Dihydrolipoyllysine-residue (2-methylpropanoyl)transferase] S-(3-methylbutanoyl)dihydrolipoyllysine => 3-Methylbutanoyl-CoA + Enzyme N6-(dihydrolipoyl)lysine. 3-Methylbutanoyl-CoA + Enzyme N6-(dihydrolipoyl)lysine <=> CoA + [Dihydrolipoyllysine-residue (2-methylpropanoyl)transferase] S-(3-methylbutanoyl)dihydrolipoyllysine (R04097, EC 2.3.1.168). Catalysed by 2-oxoisovalerate dehydrogenase E2 component (dihydrolipoyl transacylase): Tchl_2253.
4. Enzyme N6-(dihydrolipoyl)lysine => Enzyme N6-(lipoyl)lysine. Enzyme N6-(dihydrolipoyl)lysine + NAD+ <=> Enzyme N6-(lipoyl)lysine + NADH + H+ (R07618, EC 1.8.1.4). Catalysed by dihydrolipoyl dehydrogenase: Tchl_3130, Tchl_1475, Tchl_2325.
5. From the product of step 3: 3-Methylbutanoyl-CoA => 3-Methylcrotonyl-CoA. 3-Methylbutanoyl-CoA + FAD <=> 3-Methylcrotonyl-CoA + FADH2 (R04095, EC 1.3.8.4, 1.3.8.7). Catalysed by acyl-CoA dehydrogenase: Tchl_2971, Tchl_1562, Tchl_3408; isovaleryl-CoA dehydrogenase: Tchl_1552.
6. 3-Methylcrotonyl-CoA => 3-Methylglutaconyl-CoA. ATP + 3-Methylcrotonyl-CoA + HCO3- <=> ADP + Orthophosphate + 3-Methylglutaconyl-CoA (R04138, EC 6.4.1.4). Catalysed by 3-methylcrotonyl-CoA carboxylase alpha subunit: Tchl_1559; 3-methylcrotonyl-CoA carboxylase beta subunit: Tchl_1557.
7. 3-Methylglutaconyl-CoA <=> (S)-3-Hydroxy-3-methylglutaryl-CoA. (S)-3-Hydroxy-3-methylglutaryl-CoA <=> 3-Methylglutaconyl-CoA + H2O (R02085, EC 4.2.1.18). Catalysed by methylglutaconyl-CoA hydratase: Tchl_1558.
8. (S)-3-Hydroxy-3-methylglutaryl-CoA => Acetoacetate. (S)-3-Hydroxy-3-methylglutaryl-CoA <=> Acetyl-CoA + Acetoacetate (R01360, EC 4.1.3.4). Catalysed by hydroxymethylglutaryl-CoA lyase: Tchl_1560.

Propanoyl-CoA metabolism, propanoyl-CoA => succinyl-CoA (module M00741, partly present):
1. Propanoyl-CoA => (S)-Methylmalonyl-CoA. ATP + Propanoyl-CoA + HCO3- <=> ADP + Orthophosphate + (S)-Methylmalonyl-CoA (R01859, EC 6.4.1.3). Catalysed by propionyl-CoA carboxylase alpha subunit: Tchl_1704; propionyl-CoA carboxylase beta subunit: Tchl_1702.
2. (S)-Methylmalonyl-CoA <=> (R)-Methylmalonyl-CoA. Reaction R02765. No gene is listed for this step.
3. (R)-Methylmalonyl-CoA <=> Succinyl-CoA (R00833, EC 5.4.99.2). Catalysed by methylmalonyl-CoA mutase: Tchl_1700; methylmalonyl-CoA mutase, N-terminal domain: Tchl_1905; methylmalonyl-CoA mutase, C-terminal domain: Tchl_1906.

Further reactions:
- 3-Methyl-2-oxobutanoic acid + Thiamin diphosphate => 2-Methyl-1-hydroxypropyl-ThPP. 3-Methyl-2-oxobutanoic acid + Thiamin diphosphate <=> 2-Methyl-1-hydroxypropyl-ThPP + CO2 (R07599, EC 1.2.4.4). Catalysed by 2-oxoisovalerate dehydrogenase E1 component subunit alpha: Tchl_2255; 2-oxoisovalerate dehydrogenase E1 component subunit beta: Tchl_2254; 2-oxoisovalerate dehydrogenase E1 component: Tchl_1479.
- 2-Methyl-1-hydroxypropyl-ThPP + Enzyme N6-(lipoyl)lysine <=> [Dihydrolipoyllysine-residue (2-methylpropanoyl)transferase] S-(2-methylpropanoyl)dihydrolipoyllysine + Thiamin diphosphate (R07600, EC 1.2.4.4). Catalysed by 2-oxoisovalerate dehydrogenase E1 component subunit alpha: Tchl_2255; 2-oxoisovalerate dehydrogenase E1 component subunit beta: Tchl_2254; 2-oxoisovalerate dehydrogenase E1 component: Tchl_1479.
- (S)-3-Methyl-2-oxopentanoic acid + Thiamin diphosphate => 2-Methyl-1-hydroxybutyl-ThPP. (S)-3-Methyl-2-oxopentanoic acid + Thiamin diphosphate <=> 2-Methyl-1-hydroxybutyl-ThPP + CO2 (R07603, EC 1.2.4.4). Catalysed by 2-oxoisovalerate dehydrogenase E1 component subunit alpha: Tchl_2255; 2-oxoisovalerate dehydrogenase E1 component subunit beta: Tchl_2254; 2-oxoisovalerate dehydrogenase E1 component: Tchl_1479.
- Enzyme N6-(lipoyl)lysine + 2-Methyl-1-hydroxybutyl-ThPP => [Dihydrolipoyllysine-residue (2-methylpropanoyl)transferase] S-(2-methylbutanoyl)dihydrolipoyllysine + Thiamin diphosphate. 2-Methyl-1-hydroxybutyl-ThPP + Enzyme N6-(lipoyl)lysine <=> [Dihydrolipoyllysine-residue (2-methylpropanoyl)transferase] S-(2-methylbutanoyl)dihydrolipoyllysine + Thiamin diphosphate (R07604, EC 1.2.4.4). Catalysed by 2-oxoisovalerate dehydrogenase E1 component subunit alpha: Tchl_2255; 2-oxoisovalerate dehydrogenase E1 component subunit beta: Tchl_2254; 2-oxoisovalerate dehydrogenase E1 component: Tchl_1479.
- [Dihydrolipoyllysine-residue (2-methylpropanoyl)transferase] S-(2-methylbutanoyl)dihydrolipoyllysine => (S)-2-Methylbutanoyl-CoA + Enzyme N6-(dihydrolipoyl)lysine. (S)-2-Methylbutanoyl-CoA + Enzyme N6-(dihydrolipoyl)lysine <=> CoA + [Dihydrolipoyllysine-residue (2-methylpropanoyl)transferase] S-(2-methylbutanoyl)dihydrolipoyllysine (R03174, EC 2.3.1.168). Catalysed by 2-oxoisovalerate dehydrogenase E2 component (dihydrolipoyl transacylase): Tchl_2253.
- (S)-2-Methylbutanoyl-CoA => 2-Methylbut-2-enoyl-CoA. (S)-2-Methylbutanoyl-CoA + Acceptor <=> 2-Methylbut-2-enoyl-CoA + Reduced acceptor (R03172, EC 1.3.8.7). Catalysed by acyl-CoA dehydrogenase: Tchl_2971, Tchl_1562, Tchl_3408.
- 2-Methylbut-2-enoyl-CoA => (2S,3S)-3-Hydroxy-2-methylbutanoyl-CoA. (2S,3S)-3-Hydroxy-2-methylbutanoyl-CoA <=> 2-Methylbut-2-enoyl-CoA + H2O (R04204, EC 4.2.1.17). Catalysed by enoyl-CoA hydratase: Tchl_0609, Tchl_2973.
- 2-Methylacetoacetyl-CoA => Propanoyl-CoA + Acetyl-CoA. Propanoyl-CoA + Acetyl-CoA <=> CoA + 2-Methylacetoacetyl-CoA (R00927, EC 2.3.1.16). Catalysed by acetyl-CoA acyltransferase: Tchl_1911, Tchl_0711.
- Acetyl-CoA <=> Acetoacetyl-CoA. 2 Acetyl-CoA <=> CoA + Acetoacetyl-CoA (R00238, EC 2.3.1.16, 2.3.1.9). Catalysed by acetyl-CoA C-acetyltransferase: Tchl_1880, Tchl_1083, Tchl_3421, Tchl_2534; acetyl-CoA acyltransferase: Tchl_1911, Tchl_0711.
- [Dihydrolipoyllysine-residue (2-methylpropanoyl)transferase] S-(2-methylpropanoyl)dihydrolipoyllysine => 2-Methylpropanoyl-CoA + Enzyme N6-(dihydrolipoyl)lysine. 2-Methylpropanoyl-CoA + Enzyme N6-(dihydrolipoyl)lysine <=> CoA + [Dihydrolipoyllysine-residue (2-methylpropanoyl)transferase] S-(2-methylpropanoyl)dihydrolipoyllysine (R02662, EC 2.3.1.168). Catalysed by 2-oxoisovalerate dehydrogenase E2 component (dihydrolipoyl transacylase): Tchl_2253.
- 2-Methylpropanoyl-CoA => 2-Methylprop-2-enoyl-CoA. 2-Methylpropanoyl-CoA + Acceptor <=> 2-Methylprop-2-enoyl-CoA + Reduced acceptor (R02661, EC 1.3.8.7). Catalysed by acyl-CoA dehydrogenase: Tchl_2971, Tchl_1562, Tchl_3408.
- 2-Methylprop-2-enoyl-CoA => (S)-3-Hydroxyisobutyryl-CoA. 2-Methylprop-2-enoyl-CoA + H2O <=> (S)-3-Hydroxyisobutyryl-CoA (R04224, EC 4.2.1.17). Catalysed by enoyl-CoA hydratase: Tchl_0609, Tchl_2973.
- 3-Methylcrotonyl-CoA <=> 3-Hydroxyisovaleryl-CoA. 3-Hydroxyisovaleryl-CoA <=> 3-Methylcrotonyl-CoA + H2O (R04137, EC 4.2.1.17). Catalysed by enoyl-CoA hydratase: Tchl_0609, Tchl_2973.
- Acetoacetate => Acetoacetyl-CoA. ATP + Acetoacetate + CoA <=> AMP + Diphosphate + Acetoacetyl-CoA (R01357, EC 6.2.1.16). Catalysed by acetoacetyl-CoA synthetase: Tchl_0231, Tchl_1586, Tchl_1503.
- L-Valine <=> 3-Methyl-2-oxobutanoic acid. L-Valine + 2-Oxoglutarate <=> 3-Methyl-2-oxobutanoic acid + L-Glutamate (R01214, EC 2.6.1.42). Catalysed by branched-chain amino acid aminotransferase: Tchl_3287.
- L-Isoleucine <=> (S)-3-Methyl-2-oxopentanoic acid. L-Isoleucine + 2-Oxoglutarate <=> (S)-3-Methyl-2-oxopentanoic acid + L-Glutamate (R02199, EC 2.6.1.42). Catalysed by branched-chain amino acid aminotransferase: Tchl_3287.

Modules complete in this genome:
- Leucine degradation, leucine => acetoacetate + acetyl-CoA (M00036)
